Organism: Zea mays M162W
Source: MaizeGDB_E2P2_M162W E2P2 pathway table (computationally predicted pathway/genome database)
The source copy stores no step order; order and directions below are inferred from shared metabolites.

Steps:
1. a 1-acyl,2-oleoyl-sn-glycerol + CDP-choline => a 1-acyl-2-oleoyl-sn-glycero-3-phosphocholine + CMP + H+ (EC 2.7.8.2)
   enzyme: diacylglycerol cholinephosphotransferase, encoded by Zm00033ab243510, Zm00033ab273610, Zm00033ab293740, Zm00033ab295940, Zm00033ab408630
2. ricinoleoyl-CoA + a 1-acyl-2-lyso-sn-glycero-3-phosphocholine <=> a 1-acyl-2-ricinoleoyl-sn-glycero-3-phosphocholine + coenzyme A (EC 2.3.1.23)
   enzyme: 1-acylglycerophosphocholine O-acyltransferase, encoded by Zm00033ab265190, Zm00033ab375870, Zm00033ab385250, Zm00033ab458410

Genes (9): Zm00033ab243510, Zm00033ab273610, Zm00033ab293740, Zm00033ab295940, Zm00033ab408630, Zm00033ab265190, Zm00033ab375870, Zm00033ab385250, Zm00033ab458410

Pathway name: ricinoleate biosynthesis

Identifier: PWY-7618
Pathway class: Hydroxylated Fatty Acid Biosynthesis; Unsaturated Fatty Acid Biosynthesis
Linked pathways: oleoyl-CoA -> oleate biosynthesis I (plants)
Evidence in the reference record: experimental
References: PMID 7624314

Summary (from the reference record of this pathway):
General Background Plants contain significant amounts of hydroxy fatty acids in their sphingolipids. Ricinoleate occurs throughout the plant kingdom and is common in some species in particular. Castor oil extracted from Ricinus communis contains almost 90% ricinoleate. Ricinoleate is produced in large scale and used to produce sebacate, which is used in the production of some types of nylon and for production of high temperature greases for jet engines. About This Pathway The seeds of Arabidopsis [PMID 11171267] and Ricinus [PMID 16661734] accumulate the hydroxylated fatty acid ricinoleate. The key enzyme in ricinoleate biosynthesis is EC 1.14.18.4, phosphatidylcholine 12-monooxygenase [PMID 9680976]. The enzyme was originally characterized from Ricinus communis (castor bean). It is only expressed in developing seeds [PMID 17672910, 22319559] and s very similar to membrane-bound desaturases [PMID 7624314]. The in vivo substrate for the enzyme is 1-acyl-2-oleoyl-sn-glycero-3-phosphocholine [PMID 8784737]. Although enzymes that liberate free fatty acids from their lipid and CoA derivatives exist in the cell, free fatty acids are considered toxic and therefore are very rare inside the cell (Ed Cahoon 2013, personal communication).
